A KEGG organism pathway
Organism: Natrinema sp. J7-2 (Prokaryotes > Archaea > Methanobacteriota > Natrinema)
The steps and any description are KEGG's general ones. This genome's genes are matched to them by orthology.
Only part of this genome's gene assignments is listed here.

[Reaction sequence 1 (genes listed for only part of it)]
Step 1: Glycine + NAD+ => ADP-5-ethyl-4-methylthiazole-2-carboxylate. NAD+ + Glycine + Hydrogen sulfide <=> Nicotinamide + ADP-5-ethyl-4-methylthiazole-2-carboxylate + 3 H2O (R12026, EC 2.4.2.59). Catalysed by sulfide-dependent adenosine diphosphate thiazole synthase: NJ7G_3680.
Step 2: ADP-5-ethyl-4-methylthiazole-2-carboxylate => 2-(2-Carboxy-4-methylthiazol-5-yl)ethyl phosphate. Reaction R10711.
Step 3: New starting compound: Aminoimidazole ribotide => 4-Amino-2-methyl-5-(phosphooxymethyl)pyrimidine. Aminoimidazole ribotide + S-Adenosyl-L-methionine <=> 4-Amino-2-methyl-5-(phosphooxymethyl)pyrimidine + 5'-Deoxyadenosine + L-Methionine + Formate + CO (R03472, EC 4.1.99.17). Catalysed by phosphomethylpyrimidine synthase: NJ7G_3772.
Step 4: 4-Amino-2-methyl-5-(phosphooxymethyl)pyrimidine => 4-Amino-5-hydroxymethyl-2-methylpyrimidine diphosphate. ATP + 4-Amino-2-methyl-5-(phosphooxymethyl)pyrimidine <=> ADP + 4-Amino-5-hydroxymethyl-2-methylpyrimidine diphosphate (R04509, EC 2.7.4.7). Catalysed by hydroxymethylpyrimidine kinase / phosphomethylpyrimidine kinase / thiamine-phosphate diphosphorylase: NJ7G_2232.
Step 5: 4-Amino-5-hydroxymethyl-2-methylpyrimidine diphosphate + 2-(2-Carboxy-4-methylthiazol-5-yl)ethyl phosphate => Thiamin monophosphate. 4-Amino-5-hydroxymethyl-2-methylpyrimidine diphosphate + 2-(2-Carboxy-4-methylthiazol-5-yl)ethyl phosphate <=> Thiamin monophosphate + Diphosphate + CO2 (R10712, EC 2.5.1.3). Catalysed by thiamine-phosphate pyrophosphorylase: NJ7G_0299; hydroxymethylpyrimidine kinase / phosphomethylpyrimidine kinase / thiamine-phosphate diphosphorylase: NJ7G_2232.
Step 6: Thiamin monophosphate => Thiamin diphosphate. ATP + Thiamin monophosphate <=> ADP + Thiamin diphosphate (R00617, EC 2.7.4.16). Catalysed by thiamine-monophosphate kinase: NJ7G_2637.

[Reaction sequence 2]
Step 1: 5-(2-Hydroxyethyl)-4-methylthiazole => 4-Methyl-5-(2-phosphooxyethyl)thiazole. ATP + 5-(2-Hydroxyethyl)-4-methylthiazole <=> ADP + 4-Methyl-5-(2-phosphooxyethyl)thiazole (R04448, EC 2.7.1.50). Catalysed by hydroxyethylthiazole kinase: NJ7G_0298.
Step 2: New starting compound: 4-Amino-5-hydroxymethyl-2-methylpyrimidine => 4-Amino-2-methyl-5-(phosphooxymethyl)pyrimidine. ATP + 4-Amino-5-hydroxymethyl-2-methylpyrimidine <=> ADP + 4-Amino-2-methyl-5-(phosphooxymethyl)pyrimidine (R03471, EC 2.7.1.49). Catalysed by hydroxymethylpyrimidine kinase / phosphomethylpyrimidine kinase / thiamine-phosphate diphosphorylase: NJ7G_2232.
Step 3: 4-Amino-2-methyl-5-(phosphooxymethyl)pyrimidine => 4-Amino-5-hydroxymethyl-2-methylpyrimidine diphosphate. Reaction R04509 (NJ7G_2232), as in step 4 of reaction sequence 1.
Step 4: 4-Amino-5-hydroxymethyl-2-methylpyrimidine diphosphate + 4-Methyl-5-(2-phosphooxyethyl)thiazole => Thiamin monophosphate. 4-Amino-5-hydroxymethyl-2-methylpyrimidine diphosphate + 4-Methyl-5-(2-phosphooxyethyl)thiazole <=> Diphosphate + Thiamin monophosphate (R03223, EC 2.5.1.3). Catalysed by thiamine-phosphate pyrophosphorylase: NJ7G_0299; hydroxymethylpyrimidine kinase / phosphomethylpyrimidine kinase / thiamine-phosphate diphosphorylase: NJ7G_2232.

[Further reactions]
  Adenylyl-[sulfur-carrier protein] => Thiocarboxy-[sulfur-carrier protein]. [Enzyme]-S-sulfanylcysteine + Adenylyl-[sulfur-carrier protein] + Reduced acceptor <=> AMP + Thiocarboxy-[sulfur-carrier protein] + [Enzyme]-cysteine + Acceptor (R07461, EC 2.8.1.4). Catalysed by tRNA uracil 4-sulfurtransferase: NJ7G_3438.
  Thiamin diphosphate => Thiamin triphosphate. Thiamin diphosphate + ADP <=> Thiamin triphosphate + AMP (R11319, EC 2.7.4.3). Catalysed by adenylate kinase: NJ7G_2034.
  Thiamine => 4-Amino-5-hydroxymethyl-2-methylpyrimidine + 5-(2-Hydroxyethyl)-4-methylthiazole. Thiamine + H2O <=> 4-Amino-5-hydroxymethyl-2-methylpyrimidine + 5-(2-Hydroxyethyl)-4-methylthiazole + H+ (R02133, EC 3.5.99.2). Catalysed by thiaminase (transcriptional activator TenA): NJ7G_3269.
  4-Amino-5-aminomethyl-2-methylpyrimidine => 4-Amino-5-hydroxymethyl-2-methylpyrimidine. 4-Amino-5-aminomethyl-2-methylpyrimidine + H2O <=> 4-Amino-5-hydroxymethyl-2-methylpyrimidine + Ammonia (R09993, EC 3.5.99.2). Catalysed by thiaminase (transcriptional activator TenA): NJ7G_3269.

The pathway described above: Thiamine metabolism - Natrinema sp. J7-2
KEGG pathway nat00730
Class: Metabolism > Metabolism of cofactors and vitamins

[Modules complete in this genome]
  Thiamine biosynthesis, archaea, AIR (+ NAD+) => TMP/TPP (M00896)
  Thiamine salvage pathway, HMP/HET => TMP (M00899)
